snap_masked-scaffold00136-abinit-gene-1.12 targets
Castanea mollissima, PlantRegMap

Genes with the motif in their promoter (491):
g64990, g40846, maker-scaffold02933-snap-gene-0.14, maker-scaffold00698-augustus-gene-0.32, g30368, g12590, g75445, g64224, g69999, g26792, g79094, augustus_masked-scaffold17301-abinit-gene-0.1, g46971, g66852, g52082, g21011, maker-scaffold08886-augustus-gene-0.8, maker-scaffold08994-augustus-gene-0.8, g6746, g1900, g64177, g6557, g1670, g14293, g6850,
g56795, maker-scaffold11237-snap-gene-0.9, g39716, g8084, maker-scaffold00543-augustus-gene-0.29, augustus_masked-scaffold15191-abinit-gene-0.0, g59007, augustus_masked-scaffold09469-abinit-gene-0.1, g25572, maker-scaffold04911-snap-gene-0.16, g44249, g18810, maker-scaffold03880-augustus-gene-0.28, maker-scaffold00859-augustus-gene-0.54, g47742, g33795, g1084, g6235, g8985, maker-scaffold07034-snap-gene-0.26, g54778, g4823, g12142, g26488, g39533,
g39293, g51254, g26664, g78121, g68144, g57756, maker-scaffold05221-snap-gene-0.7, maker-scaffold05626-snap-gene-0.11, g26870, g16416, g12394, maker-scaffold02292-augustus-gene-0.18, g3590, g50228, g80265, g74170, g56957, maker-scaffold09382-augustus-gene-0.6, augustus_masked-scaffold02531-abinit-gene-0.4, g21173, g3666, g7656, g7413, g56483, g20974,
g63831, g3667, g54270, g64405, g10946, g76753, g33889, g55740, g39760, g37917, maker-scaffold03360-augustus-gene-0.13, g32942, g21944, g10776, g59422, g33722, g31472, g74561, g38877, g61702, g20392, g26384, g30215, g50890, g39582,
g52776, augustus_masked-scaffold16399-abinit-gene-0.0, g6532, g43594, g75052, g32014, g73316, maker-scaffold35420-snap-gene-0.1, g27137, maker-scaffold17896-snap-gene-0.6, augustus_masked-scaffold08738-abinit-gene-0.0, augustus_masked-scaffold02514-abinit-gene-0.3, g54049, g65454, maker-scaffold17541-snap-gene-0.4, g16043, g59421, g63871, g14344, g39281, g17709, augustus_masked-scaffold11670-abinit-gene-0.1, g61500, snap_masked-scaffold11098-abinit-gene-0.4, g62673,
maker-scaffold06269-snap-gene-0.12, g25417, g54602, g15202, g59308, g29632, g36344, maker-scaffold00550-snap-gene-1.7, snap_masked-scaffold08165-abinit-gene-0.4, g57607, maker-scaffold24341-augustus-gene-0.5, snap_masked-scaffold05377-abinit-gene-0.9, snap_masked-scaffold03734-abinit-gene-0.15, g13630, g23103, g16668, maker-scaffold11127-augustus-gene-0.5, g9302, g25544, g8852, g21434, snap_masked-scaffold04585-abinit-gene-0.10, g8738, g21747, g13961,
g56621, g6851, g58561, maker-scaffold00791-snap-gene-0.38, g23860, g68995, g14524, g7655, g33158, maker-scaffold11621-augustus-gene-0.4, g63072, g57907, g16272, g71999, g29633, g45861, g27043, maker-scaffold01496-augustus-gene-0.31, g32192, g43726, g77553, g38061, g21550, g63474, snap_masked-scaffold09249-abinit-gene-0.11,
maker-scaffold00562-snap-gene-0.32, g78141, g922, g10474, g46763, maker-scaffold31759-augustus-gene-0.2, g27951, augustus_masked-scaffold01894-abinit-gene-0.2, augustus_masked-scaffold00552-abinit-gene-0.1, g26821, g23602, g6289, maker-scaffold08984-augustus-gene-0.10, maker-scaffold03453-snap-gene-0.15, g22720, g12218, maker-scaffold05380-snap-gene-0.14, g49133, g17835, g10134, g65876, snap_masked-scaffold05539-abinit-gene-0.14, g39714, augustus_masked-scaffold32729-abinit-gene-0.0, maker-scaffold09233-augustus-gene-0.11,
augustus_masked-scaffold04989-abinit-gene-0.11, g58698, g691, maker-scaffold01929-augustus-gene-0.27, g19374, g62635, g31841, g38901, g73394, g37884, g27867, g36530, augustus_masked-scaffold04754-abinit-gene-0.2, g27100, augustus_masked-scaffold25246-abinit-gene-0.0, g44100, g76927, g78897, g8095, g7422, maker-scaffold00636-snap-gene-0.39, g69069, g7916, g61289, g12314,
maker-scaffold00350-snap-gene-1.16, g14070, g9832, g11543, g38256, g26092, maker-scaffold04874-augustus-gene-0.8, augustus_masked-scaffold06056-abinit-gene-0.3, g2588, maker-scaffold02799-snap-gene-0.24, g16044, g25580, g42799, g54369, g45349, g2589, g4275, g15464, g49855, maker-scaffold01649-augustus-gene-0.27, g61106, g39713, g32199, augustus_masked-scaffold02606-abinit-gene-0.3, g23588,
g14604, g65734, g9878, g18124, g50605, g35870, g17760, g79230, g3833, maker-scaffold00145-augustus-gene-1.19, augustus_masked-scaffold09395-abinit-gene-0.2, g17928, g63136, g63080, g76625, g26879, maker-scaffold07276-snap-gene-0.6, g67115, g41374, g23504, maker-scaffold33738-snap-gene-0.3, maker-scaffold00029-augustus-gene-1.37, g58243, g15820, g18033,
g61794, maker-scaffold04599-snap-gene-0.15, g49207, g16667, g28226, g11733, g62629, g10153, g22965, g845, g77011, maker-scaffold00626-augustus-gene-0.43, maker-scaffold18854-snap-gene-0.4, augustus_masked-scaffold13639-abinit-gene-0.0, g67808, g43402, g5115, maker-scaffold05712-augustus-gene-0.10, snap_masked-scaffold00295-abinit-gene-0.13, g49712, g4512, maker-scaffold10475-augustus-gene-0.3, g58824, g39701, g57033,
g61479, g38153, g9923, g2067, g39476, maker-scaffold05273-snap-gene-0.25, g72829, g18811, augustus_masked-scaffold00491-abinit-gene-0.10, maker-scaffold00389-augustus-gene-1.14, maker-scaffold04001-snap-gene-0.19, g25950, augustus_masked-scaffold04365-abinit-gene-0.0, maker-scaffold03405-snap-gene-0.25, maker-scaffold00414-snap-gene-1.17, g60013, snap_masked-scaffold01008-abinit-gene-0.18, maker-scaffold00381-snap-gene-1.25, g58174, g37959, g70524, g74725, maker-scaffold01744-snap-gene-0.38, maker-scaffold13322-augustus-gene-0.2, g2732,
g73974, g40745, g43856, g71702, g20105, snap_masked-scaffold00239-abinit-gene-0.23, maker-scaffold03516-augustus-gene-0.19, g11740, g73703, maker-scaffold01076-snap-gene-0.35, g67346, g26764, g59006, g29621, g9698, g34459, g32235, maker-scaffold06659-augustus-gene-0.10, g39519, g51578, g51255, maker-scaffold03375-augustus-gene-0.14, g16360, g73973, maker-scaffold06492-snap-gene-0.11,
g12591, g11262, g10756, g22996, g59058, g7012, g45331, g32188, g19926, g4340, g7013, g294, maker-scaffold07002-augustus-gene-0.7, g27101, g2211, maker-scaffold00040-snap-gene-2.15, g18338, g58681, g39759, g20391, maker-scaffold21058-snap-gene-0.3, maker-scaffold00377-snap-gene-0.36, g48703, maker-scaffold00079-augustus-gene-1.39, g48830,
g4628, maker-scaffold00239-augustus-gene-0.43, g12170, g55741, g52671, g45804, maker-scaffold02988-augustus-gene-0.20, g52342, g56746, g64498, g75444, g10777, g49711, g70525, maker-scaffold02715-snap-gene-0.25, g45622, augustus_masked-scaffold02923-abinit-gene-0.9, g44821, g9233, g15595, g75880, g21549, g31723, g40858, g43857,
augustus_masked-scaffold02753-abinit-gene-0.0, g23861, g55973, augustus_masked-scaffold09661-abinit-gene-0.1, maker-scaffold00657-snap-gene-0.37, g30380, g17777, g37883, g46776, g32620, maker-scaffold15586-augustus-gene-0.6, g72112, g20776, g656, g32189, g41518, g51879, g36266, g63338, g35140, g64991, g76926, g68588, g11679, g4339,
g57937, g28470, g73235, g73118, g17350, g27918, augustus_masked-scaffold04251-abinit-gene-0.2, g23673, g73317, g9034, maker-scaffold00524-augustus-gene-0.42, g26765, augustus_masked-scaffold00982-abinit-gene-0.2, g47695, g37774, g48199, g25515, g48371, g59318, g74551, g24737, g75340, g31532, g3568, g62634,
g38690, g3268, g14620, g15767, g52267, g55414, maker-scaffold08320-augustus-gene-0.13, g59279, maker-scaffold08054-augustus-gene-0.8, g57752, snap_masked-scaffold23575-abinit-gene-0.1, maker-scaffold11332-snap-gene-0.11, g1609, augustus_masked-scaffold04071-abinit-gene-0.9, g22719, g34144, g71152, g80266, g39523, maker-scaffold01867-snap-gene-0.34, g35272, g56071, g75966, g40203, augustus_masked-scaffold09395-abinit-gene-0.3,
snap_masked-scaffold18548-abinit-gene-0.3, g74582, g65308, snap_masked-scaffold08584-abinit-gene-0.10, g6236, maker-scaffold01966-snap-gene-0.35, g4559, g43018, maker-scaffold10138-augustus-gene-0.7, g49845, g33796, maker-scaffold08217-augustus-gene-0.5, g33723, g77577, g72556, maker-scaffold03906-augustus-gene-0.14
